Phenylacetate degradation in Halomonas campaniensis

Class: Aromatic compound metabolism. Proteins placed by automatic annotation (unreviewed entries).

Member: phenylacetate--CoA ligase (EC 6.2.1.30). Genes: JI62_07205 (A0A246S1Z8), BDK63_001599 (A0A7W5PAM1)
  2-phenylacetate + ATP + CoA = phenylacetyl-CoA + AMP + diphosphate [RHEA:20956]
